LOC103865790 targets (part 3 of 3)
Brassica rapa, PlantRegMap

Genes with the motif in their promoter, continued:
LOC103859980, LOC103859981, LOC103859988, LOC103859990, LOC103860007, LOC103860025, LOC103860026, LOC103860037, LOC103860065, LOC103860070, LOC103860079, LOC103860097, LOC103860098, LOC103860142, LOC103860151, LOC103860157, LOC103860158, LOC103860164, LOC103860172, LOC103860174, LOC103860178, LOC103860182, LOC103860187, LOC103860192, LOC103860195,
LOC103860202, LOC103860225, LOC103860243, LOC103860262, LOC103860267, LOC103860274, LOC103860281, LOC103860312, LOC103860317, LOC103860330, LOC103860341, LOC103860348, LOC103860359, LOC103860366, LOC103860382, LOC103860413, LOC103860415, LOC103860430, LOC103860443, LOC103860458, LOC103860462, LOC103860480, LOC103860481, LOC103860497, LOC103860516,
LOC103860522, LOC103860523, LOC103860524, LOC103860538, LOC103860540, LOC103860549, LOC103860553, LOC103860557, LOC103860558, LOC103860562, LOC103860565, LOC103860573, LOC103860606, LOC103860627, LOC103860632, LOC103860635, LOC103860637, LOC103860642, LOC103860646, LOC103860650, LOC103860674, LOC103860684, LOC103860691, LOC103860692, LOC103860703,
LOC103860706, LOC103860712, LOC103860716, LOC103860739, LOC103860746, LOC103860749, LOC103860753, LOC103860764, LOC103860771, LOC103860801, LOC103860805, LOC103860812, LOC103860813, LOC103860814, LOC103860822, LOC103860826, LOC103860871, LOC103860899, LOC103860917, LOC103860926, LOC103860929, LOC103860932, LOC103860944, LOC103860950, LOC103860956,
LOC103861011, LOC103861016, LOC103861020, LOC103861038, LOC103861041, LOC103861048, LOC103861051, LOC103861056, LOC103861057, LOC103861071, LOC103861075, LOC103861084, LOC103861092, LOC103861107, LOC103861112, LOC103861114, LOC103861116, LOC103861118, LOC103861119, LOC103861139, LOC103861149, LOC103861160, LOC103861165, LOC103861171, LOC103861172,
LOC103861183, LOC103861196, LOC103861200, LOC103861214, LOC103861216, LOC103861219, LOC103861244, LOC103861247, LOC103861269, LOC103861276, LOC103861294, LOC103861296, LOC103861314, LOC103861318, LOC103861320, LOC103861332, LOC103861339, LOC103861340, LOC103861347, LOC103861348, LOC103861350, LOC103861372, LOC103861382, LOC103861410, LOC103861412,
LOC103861417, LOC103861418, LOC103861434, LOC103861441, LOC103861456, LOC103861471, LOC103861480, LOC103861482, LOC103861483, LOC103861490, LOC103861499, LOC103861510, LOC103861535, LOC103861552, LOC103861554, LOC103861555, LOC103861557, LOC103861564, LOC103861567, LOC103861568, LOC103861569, LOC103861570, LOC103861579, LOC103861600, LOC103861612,
LOC103861624, LOC103861625, LOC103861640, LOC103861646, LOC103861667, LOC103861669, LOC103861674, LOC103861678, LOC103861688, LOC103861694, LOC103861695, LOC103861699, LOC103861705, LOC103861714, LOC103861715, LOC103861716, LOC103861743, LOC103861744, LOC103861746, LOC103861747, LOC103861753, LOC103861762, LOC103861764, LOC103861770, LOC103861821,
LOC103861827, LOC103861854, LOC103861855, LOC103861858, LOC103861891, LOC103861893, LOC103861904, LOC103861909, LOC103861911, LOC103861913, LOC103861915, LOC103861928, LOC103861930, LOC103861972, LOC103861997, LOC103862001, LOC103862015, LOC103862018, LOC103862024, LOC103862026, LOC103862030, LOC103862032, LOC103862064, LOC103862066, LOC103862067,
LOC103862068, LOC103862080, LOC103862095, LOC103862111, LOC103862112, LOC103862114, LOC103862121, LOC103862126, LOC103862132, LOC103862136, LOC103862164, LOC103862169, LOC103862174, LOC103862210, LOC103862212, LOC103862216, LOC103862233, LOC103862248, LOC103862256, LOC103862262, LOC103862267, LOC103862269, LOC103862278, LOC103862295, LOC103862296,
LOC103862299, LOC103862305, LOC103862316, LOC103862318, LOC103862326, LOC103862336, LOC103862351, LOC103862359, LOC103862372, LOC103862375, LOC103862377, LOC103862379, LOC103862392, LOC103862393, LOC103862401, LOC103862404, LOC103862420, LOC103862425, LOC103862426, LOC103862456, LOC103862481, LOC103862482, LOC103862486, LOC103862489, LOC103862497,
LOC103862499, LOC103862549, LOC103862568, LOC103862582, LOC103862583, LOC103862587, LOC103862623, LOC103862631, LOC103862637, LOC103862645, LOC103862673, LOC103862682, LOC103862696, LOC103862705, LOC103862709, LOC103862716, LOC103862717, LOC103862718, LOC103862719, LOC103862720, LOC103862723, LOC103862729, LOC103862746, LOC103862774, LOC103862775,
LOC103862780, LOC103862781, LOC103862788, LOC103862789, LOC103862790, LOC103862795, LOC103862844, LOC103862851, LOC103862857, LOC103862877, LOC103862879, LOC103862891, LOC103862897, LOC103862898, LOC103862904, LOC103862921, LOC103862928, LOC103862937, LOC103862942, LOC103862969, LOC103862995, LOC103863001, LOC103863005, LOC103863017, LOC103863020,
LOC103863024, LOC103863026, LOC103863038, LOC103863044, LOC103863082, LOC103863090, LOC103863091, LOC103863092, LOC103863096, LOC103863110, LOC103863112, LOC103863114, LOC103863118, LOC103863124, LOC103863158, LOC103863191, LOC103863196, LOC103863197, LOC103863208, LOC103863215, LOC103863221, LOC103863225, LOC103863233, LOC103863245, LOC103863258,
LOC103863267, LOC103863270, LOC103863278, LOC103863293, LOC103863298, LOC103863307, LOC103863311, LOC103863313, LOC103863317, LOC103863321, LOC103863341, LOC103863348, LOC103863354, LOC103863379, LOC103863384, LOC103863397, LOC103863405, LOC103863413, LOC103863420, LOC103863433, LOC103863434, LOC103863467, LOC103863483, LOC103863485, LOC103863495,
LOC103863506, LOC103863507, LOC103863527, LOC103863531, LOC103863545, LOC103863553, LOC103863592, LOC103863603, LOC103863604, LOC103863629, LOC103863633, LOC103863636, LOC103863668, LOC103863681, LOC103863682, LOC103863685, LOC103863694, LOC103863713, LOC103863716, LOC103863722, LOC103863733, LOC103863744, LOC103863750, LOC103863751, LOC103863757,
LOC103863771, LOC103863796, LOC103863802, LOC103863807, LOC103863808, LOC103863822, LOC103863841, LOC103863852, LOC103863854, LOC103863858, LOC103863860, LOC103863866, LOC103863868, LOC103863869, LOC103863874, LOC103863896, LOC103863898, LOC103863920, LOC103863943, LOC103863974, LOC103863994, LOC103863996, LOC103863997, LOC103864013, LOC103864024,
LOC103864030, LOC103864032, LOC103864035, LOC103864059, LOC103864074, LOC103864088, LOC103864092, LOC103864100, LOC103864104, LOC103864110, LOC103864119, LOC103864129, LOC103864139, LOC103864141, LOC103864150, LOC103864156, LOC103864160, LOC103864168, LOC103864169, LOC103864172, LOC103864181, LOC103864187, LOC103864199, LOC103864215, LOC103864221,
LOC103864238, LOC103864240, LOC103864255, LOC103864256, LOC103864258, LOC103864260, LOC103864263, LOC103864265, LOC103864273, LOC103864283, LOC103864301, LOC103864305, LOC103864310, LOC103864325, LOC103864329, LOC103864330, LOC103864336, LOC103864343, LOC103864351, LOC103864352, LOC103864353, LOC103864369, LOC103864389, LOC103864414, LOC103864421,
LOC103864438, LOC103864440, LOC103864445, LOC103864458, LOC103864460, LOC103864464, LOC103864465, LOC103864472, LOC103864483, LOC103864501, LOC103864519, LOC103864537, LOC103864539, LOC103864545, LOC103864554, LOC103864563, LOC103864569, LOC103864580, LOC103864583, LOC103864589, LOC103864592, LOC103864596, LOC103864666, LOC103864677, LOC103864679,
LOC103864686, LOC103864687, LOC103864688, LOC103864699, LOC103864713, LOC103864717, LOC103864723, LOC103864736, LOC103864740, LOC103864743, LOC103864788, LOC103864796, LOC103864799, LOC103864801, LOC103864807, LOC103864808, LOC103864815, LOC103864825, LOC103864834, LOC103864840, LOC103864842, LOC103864849, LOC103864851, LOC103864853, LOC103864866,
LOC103864873, LOC103864885, LOC103864899, LOC103864920, LOC103864929, LOC103864932, LOC103864946, LOC103865011, LOC103865019, LOC103865027, LOC103865030, LOC103865037, LOC103865039, LOC103865051, LOC103865061, LOC103865064, LOC103865084, LOC103865085, LOC103865086, LOC103865090, LOC103865097, LOC103865113, LOC103865133, LOC103865139, LOC103865151,
LOC103865156, LOC103865160, LOC103865170, LOC103865190, LOC103865192, LOC103865201, LOC103865210, LOC103865212, LOC103865217, LOC103865221, LOC103865226, LOC103865231, LOC103865246, LOC103865249, LOC103865259, LOC103865269, LOC103865282, LOC103865283, LOC103865284, LOC103865327, LOC103865330, LOC103865332, LOC103865352, LOC103865365, LOC103865367,
LOC103865376, LOC103865389, LOC103865395, LOC103865403, LOC103865411, LOC103865413, LOC103865423, LOC103865427, LOC103865428, LOC103865431, LOC103865438, LOC103865457, LOC103865481, LOC103865482, LOC103865487, LOC103865496, LOC103865527, LOC103865542, LOC103865548, LOC103865556, LOC103865559, LOC103865567, LOC103865580, LOC103865588, LOC103865589,
LOC103865591, LOC103865593, LOC103865601, LOC103865604, LOC103865611, LOC103865618, LOC103865619, LOC103865643, LOC103865648, LOC103865649, LOC103865677, LOC103865678, LOC103865681, LOC103865683, LOC103865684, LOC103865696, LOC103865705, LOC103865723, LOC103865728, LOC103865746, LOC103865747, LOC103865748, LOC103865764, LOC103865774, LOC103865778,
LOC103865799, LOC103865806, LOC103865810, LOC103865823, LOC103865840, LOC103865863, LOC103865867, LOC103865870, LOC103865900, LOC103865906, LOC103865907, LOC103865917, LOC103865927, LOC103865936, LOC103865941, LOC103865942, LOC103865949, LOC103865964, LOC103865981, LOC103865990, LOC103865991, LOC103866002, LOC103866013, LOC103866019, LOC103866027,
LOC103866028, LOC103866030, LOC103866031, LOC103866049, LOC103866052, LOC103866059, LOC103866078, LOC103866084, LOC103866093, LOC103866094, LOC103866098, LOC103866102, LOC103866103, LOC103866104, LOC103866111, LOC103866123, LOC103866151, LOC103866171, LOC103866186, LOC103866189, LOC103866193, LOC103866207, LOC103866208, LOC103866210, LOC103866232,
LOC103866235, LOC103866241, LOC103866244, LOC103866272, LOC103866274, LOC103866282, LOC103866289, LOC103866306, LOC103866309, LOC103866322, LOC103866326, LOC103866328, LOC103866331, LOC103866334, LOC103866345, LOC103866346, LOC103866347, LOC103866350, LOC103866357, LOC103866360, LOC103866362, LOC103866365, LOC103866366, LOC103866373, LOC103866383,
LOC103866388, LOC103866390, LOC103866394, LOC103866402, LOC103866416, LOC103866420, LOC103866432, LOC103866446, LOC103866451, LOC103866454, LOC103866466, LOC103866471, LOC103866480, LOC103866482, LOC103866487, LOC103866489, LOC103866490, LOC103866494, LOC103866495, LOC103866497, LOC103866504, LOC103866532, LOC103866539, LOC103866559, LOC103866568,
LOC103866576, LOC103866588, LOC103866593, LOC103866607, LOC103866620, LOC103866623, LOC103866643, LOC103866681, LOC103866682, LOC103866692, LOC103866700, LOC103866703, LOC103866710, LOC103866713, LOC103866724, LOC103866759, LOC103866760, LOC103866766, LOC103866769, LOC103866774, LOC103866777, LOC103866788, LOC103866795, LOC103866807, LOC103866819,
LOC103866821, LOC103866840, LOC103866845, LOC103866847, LOC103866853, LOC103866855, LOC103866860, LOC103866868, LOC103866869, LOC103866872, LOC103866873, LOC103866875, LOC103866877, LOC103866896, LOC103866898, LOC103866901, LOC103866910, LOC103866942, LOC103866943, LOC103866951, LOC103866962, LOC103866964, LOC103866967, LOC103866968, LOC103866981,
LOC103866988, LOC103866990, LOC103867001, LOC103867005, LOC103867038, LOC103867039, LOC103867058, LOC103867060, LOC103867071, LOC103867082, LOC103867083, LOC103867098, LOC103867101, LOC103867103, LOC103867104, LOC103867114, LOC103867130, LOC103867154, LOC103867155, LOC103867156, LOC103867183, LOC103867186, LOC103867191, LOC103867243, LOC103867246,
LOC103867247, LOC103867269, LOC103867272, LOC103867283, LOC103867308, LOC103867321, LOC103867324, LOC103867329, LOC103867330, LOC103867343, LOC103867345, LOC103867358, LOC103867359, LOC103867378, LOC103867391, LOC103867395, LOC103867398, LOC103867402, LOC103867407, LOC103867418, LOC103867420, LOC103867422, LOC103867451, LOC103867464, LOC103867475,
LOC103867483, LOC103867488, LOC103867495, LOC103867502, LOC103867506, LOC103867514, LOC103867518, LOC103867519, LOC103867521, LOC103867523, LOC103867529, LOC103867537, LOC103867541, LOC103867542, LOC103867547, LOC103867548, LOC103867562, LOC103867586, LOC103867588, LOC103867589, LOC103867594, LOC103867596, LOC103867599, LOC103867629, LOC103867637,
LOC103867649, LOC103867664, LOC103867665, LOC103867666, LOC103867700, LOC103867702, LOC103867707, LOC103867708, LOC103867710, LOC103867715, LOC103867729, LOC103867755, LOC103867762, LOC103867764, LOC103867765, LOC103867776, LOC103867778, LOC103867788, LOC103867792, LOC103867809, LOC103867813, LOC103867818, LOC103867828, LOC103867830, LOC103867834,
LOC103867839, LOC103867843, LOC103867867, LOC103867872, LOC103867882, LOC103867904, LOC103867912, LOC103867914, LOC103867941, LOC103867948, LOC103867951, LOC103867966, LOC103868024, LOC103868036, LOC103868054, LOC103868064, LOC103868068, LOC103868071, LOC103868086, LOC103868098, LOC103868110, LOC103868129, LOC103868135, LOC103868138, LOC103868141,
LOC103868145, LOC103868152, LOC103868153, LOC103868160, LOC103868177, LOC103868183, LOC103868191, LOC103868192, LOC103868194, LOC103868195, LOC103868198, LOC103868205, LOC103868220, LOC103868233, LOC103868237, LOC103868259, LOC103868268, LOC103868279, LOC103868307, LOC103868332, LOC103868344, LOC103868351, LOC103868372, LOC103868378, LOC103868381,
LOC103868400, LOC103868440, LOC103868442, LOC103868443, LOC103868445, LOC103868471, LOC103868473, LOC103868483, LOC103868491, LOC103868496, LOC103868500, LOC103868521, LOC103868550, LOC103868558, LOC103868560, LOC103868567, LOC103868573, LOC103868598, LOC103868606, LOC103868607, LOC103868608, LOC103868649, LOC103868661, LOC103868663, LOC103868671,
LOC103868680, LOC103868684, LOC103868713, LOC103868716, LOC103868717, LOC103868719, LOC103868723, LOC103868725, LOC103868731, LOC103868736, LOC103868756, LOC103868759, LOC103868760, LOC103868761, LOC103868765, LOC103868775, LOC103868784, LOC103868789, LOC103868792, LOC103868816, LOC103868818, LOC103868848, LOC103868852, LOC103868853, LOC103868865,
LOC103868869, LOC103868871, LOC103868872, LOC103868920, LOC103868921, LOC103868922, LOC103868925, LOC103868926, LOC103868941, LOC103868951, LOC103868952, LOC103868954, LOC103868955, LOC103868966, LOC103868969, LOC103868982, LOC103869007, LOC103869028, LOC103869034, LOC103869037, LOC103869040, LOC103869042, LOC103869046, LOC103869049, LOC103869052,
LOC103869084, LOC103869085, LOC103869099, LOC103869102, LOC103869103, LOC103869113, LOC103869116, LOC103869120, LOC103869122, LOC103869127, LOC103869142, LOC103869180, LOC103869195, LOC103869200, LOC103869218, LOC103869238, LOC103869239, LOC103869240, LOC103869265, LOC103869273, LOC103869284, LOC103869314, LOC103869330, LOC103869359, LOC103869362,
LOC103869369, LOC103869374, LOC103869375, LOC103869377, LOC103869383, LOC103869396, LOC103869402, LOC103869409, LOC103869412, LOC103869420, LOC103869422, LOC103869423, LOC103869427, LOC103869446, LOC103869454, LOC103869460, LOC103869461, LOC103869480, LOC103869485, LOC103869489, LOC103869491, LOC103869508, LOC103869509, LOC103869514, LOC103869515,
LOC103869520, LOC103869530, LOC103869531, LOC103869535, LOC103869545, LOC103869566, LOC103869567, LOC103869575, LOC103869578, LOC103869601, LOC103869609, LOC103869612, LOC103869613, LOC103869621, LOC103869624, LOC103869626, LOC103869627, LOC103869635, LOC103869649, LOC103869655, LOC103869657, LOC103869664, LOC103869669, LOC103869683, LOC103869688,
LOC103869694, LOC103869699, LOC103869701, LOC103869709, LOC103869714, LOC103869715, LOC103869718, LOC103869729, LOC103869736, LOC103869740, LOC103869743, LOC103869757, LOC103869769, LOC103869775, LOC103869781, LOC103869786, LOC103869789, LOC103869796, LOC103869800, LOC103869802, LOC103869805, LOC103869806, LOC103869807, LOC103869812, LOC103869813,
LOC103869815, LOC103869816, LOC103869818, LOC103869820, LOC103869821, LOC103869832, LOC103869835, LOC103869838, LOC103869851, LOC103869874, LOC103869882, LOC103869884, LOC103869892, LOC103869905, LOC103869907, LOC103869916, LOC103869918, LOC103869919, LOC103869940, LOC103869941, LOC103869952, LOC103869966, LOC103869991, LOC103870001, LOC103870007,
LOC103870026, LOC103870050, LOC103870053, LOC103870072, LOC103870083, LOC103870095, LOC103870104, LOC103870140, LOC103870152, LOC103870156, LOC103870158, LOC103870171, LOC103870187, LOC103870195, LOC103870199, LOC103870200, LOC103870207, LOC103870221, LOC103870223, LOC103870240, LOC103870252, LOC103870253, LOC103870273, LOC103870274, LOC103870277,
LOC103870290, LOC103870293, LOC103870302, LOC103870308, LOC103870310, LOC103870318, LOC103870327, LOC103870338, LOC103870340, LOC103870346, LOC103870352, LOC103870365, LOC103870366, LOC103870371, LOC103870376, LOC103870379, LOC103870388, LOC103870389, LOC103870409, LOC103870410, LOC103870424, LOC103870425, LOC103870427, LOC103870442, LOC103870443,
LOC103870446, LOC103870447, LOC103870448, LOC103870449, LOC103870456, LOC103870457, LOC103870468, LOC103870478, LOC103870484, LOC103870491, LOC103870492, LOC103870493, LOC103870499, LOC103870500, LOC103870511, LOC103870526, LOC103870527, LOC103870528, LOC103870530, LOC103870533, LOC103870534, LOC103870540, LOC103870544, LOC103870574, LOC103870577,
LOC103870581, LOC103870586, LOC103870589, LOC103870598, LOC103870600, LOC103870607, LOC103870609, LOC103870619, LOC103870624, LOC103870638, LOC103870648, LOC103870658, LOC103870661, LOC103870662, LOC103870671, LOC103870675, LOC103870706, LOC103870713, LOC103870725, LOC103870729, LOC103870733, LOC103870737, LOC103870738, LOC103870742, LOC103870746,
LOC103870747, LOC103870751, LOC103870754, LOC103870778, LOC103870784, LOC103870806, LOC103870808, LOC103870809, LOC103870833, LOC103870835, LOC103870837, LOC103870852, LOC103870860, LOC103870870, LOC103870871, LOC103870873, LOC103870877, LOC103870888, LOC103870893, LOC103870894, LOC103870895, LOC103870927, LOC103870929, LOC103870955, LOC103870967,
LOC103870970, LOC103870973, LOC103870976, LOC103870980, LOC103870986, LOC103870995, LOC103871000, LOC103871001, LOC103871011, LOC103871013, LOC103871020, LOC103871024, LOC103871026, LOC103871031, LOC103871034, LOC103871039, LOC103871053, LOC103871069, LOC103871070, LOC103871082, LOC103871093, LOC103871121, LOC103871122, LOC103871139, LOC103871146,
LOC103871151, LOC103871152, LOC103871190, LOC103871191, LOC103871200, LOC103871212, LOC103871224, LOC103871228, LOC103871232, LOC103871234, LOC103871237, LOC103871244, LOC103871246, LOC103871258, LOC103871274, LOC103871278, LOC103871280, LOC103871282, LOC103871284, LOC103871291, LOC103871292, LOC103871306, LOC103871347, LOC103871351, LOC103871357,
LOC103871367, LOC103871371, LOC103871372, LOC103871373, LOC103871384, LOC103871398, LOC103871400, LOC103871412, LOC103871418, LOC103871434, LOC103871446, LOC103871453, LOC103871465, LOC103871466, LOC103871526, LOC103871529, LOC103871533, LOC103871539, LOC103871546, LOC103871554, LOC103871564, LOC103871571, LOC103871574, LOC103871577, LOC103871591,
LOC103871616, LOC103871618, LOC103871623, LOC103871628, LOC103871655, LOC103871656, LOC103871661, LOC103871662, LOC103871666, LOC103871671, LOC103871679, LOC103871682, LOC103871686, LOC103871689, LOC103871696, LOC103871700, LOC103871730, LOC103871738, LOC103871739, LOC103871742, LOC103871761, LOC103871765, LOC103871768, LOC103871770, LOC103871775,
LOC103871779, LOC103871781, LOC103871790, LOC103871797, LOC103871799, LOC103871804, LOC103871805, LOC103871823, LOC103871833, LOC103871841, LOC103871847, LOC103871855, LOC103871856, LOC103871868, LOC103871882, LOC103871885, LOC103871886, LOC103871895, LOC103871897, LOC103871898, LOC103871904, LOC103871921, LOC103871932, LOC103871944, LOC103871950,
LOC103871965, LOC103871974, LOC103871978, LOC103871994, LOC103871998, LOC103872014, LOC103872016, LOC103872020, LOC103872024, LOC103872031, LOC103872035, LOC103872046, LOC103872050, LOC103872053, LOC103872073, LOC103872080, LOC103872084, LOC103872089, LOC103872090, LOC103872124, LOC103872126, LOC103872129, LOC103872133, LOC103872134, LOC103872137,
LOC103872164, LOC103872183, LOC103872190, LOC103872191, LOC103872195, LOC103872206, LOC103872208, LOC103872214, LOC103872221, LOC103872222, LOC103872224, LOC103872226, LOC103872242, LOC103872266, LOC103872270, LOC103872275, LOC103872306, LOC103872315, LOC103872323, LOC103872338, LOC103872342, LOC103872367, LOC103872377, LOC103872378, LOC103872390,
LOC103872391, LOC103872393, LOC103872403, LOC103872404, LOC103872421, LOC103872422, LOC103872424, LOC103872425, LOC103872434, LOC103872466, LOC103872467, LOC103872468, LOC103872488, LOC103872500, LOC103872509, LOC103872511, LOC103872518, LOC103872539, LOC103872554, LOC103872567, LOC103872580, LOC103872584, LOC103872588, LOC103872590, LOC103872591,
LOC103872606, LOC103872608, LOC103872617, LOC103872627, LOC103872636, LOC103872656, LOC103872665, LOC103872671, LOC103872672, LOC103872679, LOC103872680, LOC103872699, LOC103872703, LOC103872709, LOC103872715, LOC103872740, LOC103872745, LOC103872752, LOC103872760, LOC103872785, LOC103872788, LOC103872797, LOC103872822, LOC103872823, LOC103872825,
LOC103872834, LOC103872835, LOC103872843, LOC103872846, LOC103872855, LOC103872863, LOC103872882, LOC103872883, LOC103872886, LOC103872887, LOC103872889, LOC103872895, LOC103872904, LOC103872921, LOC103872934, LOC103872950, LOC103872958, LOC103872962, LOC103872968, LOC103872970, LOC103872985, LOC103872991, LOC103873001, LOC103873002, LOC103873014,
LOC103873021, LOC103873038, LOC103873040, LOC103873043, LOC103873046, LOC103873049, LOC103873054, LOC103873088, LOC103873106, LOC103873124, LOC103873128, LOC103873136, LOC103873137, LOC103873141, LOC103873158, LOC103873162, LOC103873170, LOC103873171, LOC103873174, LOC103873183, LOC103873188, LOC103873191, LOC103873194, LOC103873196, LOC103873201,
LOC103873203, LOC103873210, LOC103873218, LOC103873224, LOC103873229, LOC103873235, LOC103873236, LOC103873237, LOC103873246, LOC103873253, LOC103873278, LOC103873294, LOC103873295, LOC103873301, LOC103873303, LOC103873307, LOC103873310, LOC103873323, LOC103873329, LOC103873331, LOC103873348, LOC103873351, LOC103873356, LOC103873357, LOC103873360,
LOC103873364, LOC103873368, LOC103873407, LOC103873416, LOC103873421, LOC103873428, LOC103873452, LOC103873462, LOC103873463, LOC103873471, LOC103873476, LOC103873486, LOC103873509, LOC103873511, LOC103873515, LOC103873522, LOC103873533, LOC103873538, LOC103873540, LOC103873562, LOC103873563, LOC103873568, LOC103873571, LOC103873577, LOC103873580,
LOC103873595, LOC103873612, LOC103873641, LOC103873642, LOC103873649, LOC103873653, LOC103873685, LOC103873691, LOC103873697, LOC103873700, LOC103873702, LOC103873708, LOC103873709, LOC103873710, LOC103873711, LOC103873714, LOC103873726, LOC103873727, LOC103873735, LOC103873737, LOC103873739, LOC103873743, LOC103873749, LOC103873750, LOC103873751,
LOC103873754, LOC103873761, LOC103873764, LOC103873775, LOC103873795, LOC103873826, LOC103873828, LOC103873835, LOC103873844, LOC103873845, LOC103873859, LOC103873861, LOC103873866, LOC103873867, LOC103873869, LOC103873870, LOC103873881, LOC103873884, LOC103873887, LOC103873897, LOC103873899, LOC103873906, LOC103873910, LOC103873913, LOC103873919,
LOC103873921, LOC103873937, LOC103873938, LOC103873941, LOC103873956, LOC103873957, LOC103873959, LOC103873963, LOC103873967, LOC103873972, LOC103873979, LOC103873983, LOC103873992, LOC103874002, LOC103874012, LOC103874021, LOC103874033, LOC103874034, LOC103874039, LOC103874041, LOC103874042, LOC103874045, LOC103874047, LOC103874048, LOC103874052,
LOC103874071, LOC103874085, LOC103874086, LOC103874101, LOC103874114, LOC103874134, LOC103874136, LOC103874137, LOC103874145, LOC103874147, LOC103874158, LOC103874163, LOC103874166, LOC103874174, LOC103874198, LOC103874199, LOC103874210, LOC103874216, LOC103874219, LOC103874225, LOC103874226, LOC103874233, LOC103874246, LOC103874282, LOC103874284,
LOC103874299, LOC103874300, LOC103874301, LOC103874302, LOC103874303, LOC103874313, LOC103874316, LOC103874319, LOC103874327, LOC103874335, LOC103874337, LOC103874338, LOC103874339, LOC103874342, LOC103874343, LOC103874350, LOC103874354, LOC103874363, LOC103874375, LOC103874433, LOC103874437, LOC103874445, LOC103874449, LOC103874455, LOC103874464,
LOC103874506, LOC103874514, LOC103874515, LOC103874516, LOC103874519, LOC103874521, LOC103874523, LOC103874525, LOC103874539, LOC103874540, LOC103874547, LOC103874564, LOC103874565, LOC103874576, LOC103874578, LOC103874586, LOC103874602, LOC103874604, LOC103874612, LOC103874620, LOC103874628, LOC103874630, LOC103874631, LOC103874633, LOC103874634,
LOC103874635, LOC103874640, LOC103874641, LOC103874646, LOC103874660, LOC103874665, LOC103874669, LOC103874721, LOC103874743, LOC103874751, LOC103874755, LOC103874756, LOC103874757, LOC103874794, LOC103874799, LOC103874804, LOC103874807, LOC103874819, LOC103874831, LOC103874832, LOC103874834, LOC103874851, LOC103874871, LOC103874872, LOC103874879,
LOC103874889, LOC103874901, LOC103874902, LOC103874907, LOC103874909, LOC103874910, LOC103874921, LOC103874928, LOC103874947, LOC103874974, LOC103874976, LOC103874985, LOC103874987, LOC103874988, LOC103874990, LOC103874992, LOC103874997, LOC103875015, LOC103875021, LOC103875029, LOC103875055, LOC103875068, LOC103875075, LOC103875084, LOC103875095,
LOC103875109, LOC103875127, LOC103875140, LOC103875164, LOC103875178, LOC103875191, LOC103875197, LOC103875204, LOC103875210, LOC103875220, LOC103875241, LOC103875244, LOC103875247, LOC103875248, LOC103875264, LOC103875265, LOC103875289, LOC103875290, LOC103875291, LOC103875297, LOC103875325, LOC103875335, LOC103875343, LOC103875369, LOC103875386,
LOC103875394, LOC103875414, LOC103875416, LOC103875418, LOC103875454, LOC103875460, MIR1140, MIR5723, TRNAA-AGC, TRNAA-CGC, TRNAA-UGC, TRNAC-GCA, TRNAD-GUC, TRNAE-CUC, TRNAE-UUC, TRNAF-GAA, TRNAG-CCC, TRNAG-GCC, TRNAG-UCC, TRNAH-GUG, TRNAI-AAU, TRNAI-UAU, TRNAK-CUU, TRNAK-UUU, TRNAL-AAG,
TRNAL-CAG, TRNAL-UAA, TRNAL-UAG, TRNAM-CAU, TRNAN-GUU, TRNAP-AGG, TRNAP-UGG, TRNAQ-CUG, TRNAQ-UUG, TRNAR-ACG, TRNAR-CCU, TRNAR-UCG, TRNAS-AGA, TRNAS-CGA, TRNAS-GCU, TRNAS-UGA, TRNAT-AGU, TRNAT-UGU, TRNAV-AAC, TRNAV-CAC, TRNAV-GAC, TRNAV-UAC, TRNAW-CCA, TRNAY-GUA
